Fatty acid biosynthesis in Planococcus maitriensis

Class: Lipid metabolism. Proteins placed by automatic annotation (unreviewed entries).

Member: beta-ketoacyl-[acyl-carrier-protein] synthase III (EC 2.3.1.180); branched-chain beta-ketoacyl-[acyl-carrier-protein] synthase (EC 2.3.1.300). Genes: fabH (DP119_00295, A0A365K8L1), fabH (DP119_04200, A0A365KAS3)
  malonyl-[ACP] + acetyl-CoA + H(+) = 3-oxobutanoyl-[ACP] + CO2 + CoA [RHEA:12080]
  2-methylpropanoyl-CoA + malonyl-[ACP] + H(+) = 4-methyl-3-oxopentanoyl-[ACP] + CO2 + CoA [RHEA:42268]
  3-methylbutanoyl-CoA + malonyl-[ACP] + H(+) = 5-methyl-3-oxohexanoyl-[ACP] + CO2 + CoA [RHEA:42272]
  (2S)-2-methylbutanoyl-CoA + malonyl-[ACP] + H(+) = (4S)-4-methyl-3-oxohexanoyl-[ACP] + CO2 + CoA [RHEA:42276]
Member: 3-oxoacyl-[acyl-carrier-protein] reductase (EC 1.1.1.100). Genes: DP119_05120 (A0A365KBL3)
  a (3R)-hydroxyacyl-[ACP] + NADP(+) = a 3-oxoacyl-[ACP] + NADPH + H(+) [RHEA:17397]
Member: beta-ketoacyl-[acyl-carrier-protein] synthase I (EC 2.3.1.41); beta-ketoacyl-[acyl-carrier-protein] synthase II (EC 2.3.1.179). Genes: fabF (DP119_04205, A0A365KAP9)
  a fatty acyl-[ACP] + malonyl-[ACP] + H(+) = a 3-oxoacyl-[ACP] + holo-[ACP] + CO2 [RHEA:22836]
  (9Z)-hexadecenoyl-[ACP] + malonyl-[ACP] + H(+) = 3-oxo-(11Z)-octadecenoyl-[ACP] + holo-[ACP] + CO2 [RHEA:55040]
Other members. Genes: DP119_07180 (A0A365K720), acpP (DP119_05125, A0A365KB92)
